# Phosphatidylinositol signaling system - Ruditapes philippinarum (Manila clam)
KEGG pathway rphi04070
Organism: Ruditapes philippinarum (Manila clam) (Eukaryotes > Animals > other Protostomes > Mollusks)
Genes are placed on KEGG's reference pathway by orthology. The organism may not use every step.
Class: Environmental Information Processing > Signal transduction

## Reactions
- 1D-myo-Inositol 3-phosphate => myo-Inositol. 1D-myo-Inositol 3-phosphate + H2O <=> myo-Inositol + Orthophosphate (R01187, EC 3.1.3.25). Catalysed by myo-inositol-1(or 4)-monophosphatase: 132714450.
- myo-Inositol + CDP-diacylglycerol => 1-Phosphatidyl-D-myo-inositol. CDP-diacylglycerol + myo-Inositol <=> CMP + 1-Phosphatidyl-D-myo-inositol (R01802, EC 2.7.8.11). Catalysed by CDP-diacylglycerol--inositol 3-phosphatidyltransferase: 132751635.
- 1-Phosphatidyl-D-myo-inositol => 1,2-Diacyl-sn-glycerol + Inositol 1-phosphate. 1-Phosphatidyl-D-myo-inositol + H2O <=> Inositol 1-phosphate + 1,2-Diacyl-sn-glycerol (R03332, EC 3.1.4.11). Catalysed by phosphatidylinositol phospholipase C, gamma-1: 132728555; phosphatidylinositol phospholipase C, delta: 132753561; phosphatidylinositol phospholipase C, beta: 132734955, 132747313.
- Inositol 1-phosphate => myo-Inositol. Inositol 1-phosphate + H2O <=> myo-Inositol + Orthophosphate (R01185, EC 3.1.3.25). Catalysed by myo-inositol-1(or 4)-monophosphatase: 132714450.
- 1,2-Diacyl-sn-glycerol => Phosphatidate. ATP + 1,2-Diacyl-sn-glycerol <=> ADP + Phosphatidate (R02240, EC 2.7.1.107). Catalysed by diacylglycerol kinase (ATP): 132719072, 132721531, 132735798, 132748686, 132748933.
- Phosphatidate => CDP-diacylglycerol. CTP + Phosphatidate <=> Diphosphate + CDP-diacylglycerol (R01799, EC 2.7.7.41). Catalysed by phosphatidate cytidylyltransferase: 132729670.
- 1-Phosphatidyl-D-myo-inositol => 1-Phosphatidyl-1D-myo-inositol 4-phosphate. ATP + 1-Phosphatidyl-D-myo-inositol <=> ADP + 1-Phosphatidyl-1D-myo-inositol 4-phosphate (R03361, EC 2.7.1.67). Catalysed by phosphatidylinositol 4-kinase A: 132715513; phosphatidylinositol 4-kinase type 2: 132737180; phosphatidylinositol 4-kinase B: 132712994.
- 1-Phosphatidyl-1D-myo-inositol 4-phosphate => 1-Phosphatidyl-D-myo-inositol 4,5-bisphosphate. ATP + 1-Phosphatidyl-1D-myo-inositol 4-phosphate <=> ADP + 1-Phosphatidyl-D-myo-inositol 4,5-bisphosphate (R03469, EC 2.7.1.68). Catalysed by 1-phosphatidylinositol-4-phosphate 5-kinase: 132756232.
- 1-Phosphatidyl-D-myo-inositol 4,5-bisphosphate => D-myo-Inositol 1,4,5-trisphosphate + 1,2-Diacyl-sn-glycerol. 1-Phosphatidyl-D-myo-inositol 4,5-bisphosphate + H2O <=> D-myo-Inositol 1,4,5-trisphosphate + 1,2-Diacyl-sn-glycerol (R03435, EC 3.1.4.11). Catalysed by phosphatidylinositol phospholipase C, gamma-1: 132728555; phosphatidylinositol phospholipase C, delta: 132753561; phosphatidylinositol phospholipase C, beta: 132734955, 132747313.
- D-myo-Inositol 1,4,5-trisphosphate => 1D-myo-Inositol 1,4-bisphosphate. D-myo-Inositol 1,4,5-trisphosphate + H2O <=> 1D-myo-Inositol 1,4-bisphosphate + Orthophosphate (R03394, EC 3.1.3.56). Catalysed by inositol polyphosphate 5-phosphatase INPP5A: 132719404.
- 1D-myo-Inositol 1,4-bisphosphate => myo-Inositol 4-phosphate. 1D-myo-Inositol 1,3,4-trisphosphate + H2O <=> D-myo-Inositol 3,4-bisphosphate + Orthophosphate (R03427, EC 3.1.3.57). Catalysed by inositol polyphosphate 1-phosphatase: 132725402.
- myo-Inositol 4-phosphate => myo-Inositol. myo-Inositol 4-phosphate + H2O <=> myo-Inositol + Orthophosphate (R01186, EC 3.1.3.25). Catalysed by myo-inositol-1(or 4)-monophosphatase: 132714450.
- D-myo-Inositol 1,4,5-trisphosphate => 1D-myo-Inositol 1,3,4,5-tetrakisphosphate. ATP + D-myo-Inositol 1,4,5-trisphosphate <=> ADP + 1D-myo-Inositol 1,3,4,5-tetrakisphosphate (R03433, EC 2.7.1.127). Catalysed by 1D-myo-inositol-triphosphate 3-kinase: 132740249, 132751171.
- 1D-myo-Inositol 1,3,4,5-tetrakisphosphate => 1D-myo-Inositol 1,3,4-trisphosphate. 1D-myo-Inositol 1,3,4,5-tetrakisphosphate + H2O <=> 1D-myo-Inositol 1,3,4-trisphosphate + Orthophosphate (R03430, EC 3.1.3.56). Catalysed by inositol polyphosphate 5-phosphatase INPP5A: 132719404.
- 1D-myo-Inositol 1,3,4-trisphosphate => D-myo-Inositol 3,4-bisphosphate. 1D-myo-Inositol 1,4-bisphosphate + H2O <=> myo-Inositol 4-phosphate + Orthophosphate (R03393, EC 3.1.3.57). Catalysed by inositol polyphosphate 1-phosphatase: 132725402.
- 1D-myo-Inositol 1,3,4-trisphosphate => 1D-myo-Inositol 1,3,4,6-tetrakisphosphate. ATP + 1D-myo-Inositol 1,3,4-trisphosphate <=> ADP + 1D-myo-Inositol 1,3,4,6-tetrakisphosphate (R03429, EC 2.7.1.159). Catalysed by inositol-1,3,4-trisphosphate 5/6-kinase / inositol-tetrakisphosphate 1-kinase: 132719706.
- 1D-myo-Inositol 1,3,4,6-tetrakisphosphate => 1D-myo-Inositol 1,3,4,5,6-pentakisphosphate. ATP + 1D-myo-Inositol 1,3,4,6-tetrakisphosphate <=> ADP + 1D-myo-Inositol 1,3,4,5,6-pentakisphosphate (R03478, EC 2.7.1.140). Catalysed by inositol-polyphosphate multikinase: 132744707.
- 1D-myo-Inositol 1,3,4,5,6-pentakisphosphate => Phytic acid. Phytic acid + ADP <=> 1D-myo-Inositol 1,3,4,5,6-pentakisphosphate + ATP (R05202, EC 2.7.1.158). Catalysed by inositol-pentakisphosphate 2-kinase: 132723307.
- Phytic acid => 1-Diphosinositol pentakisphosphate. ATP + Phytic acid <=> ADP + 1-Diphosinositol pentakisphosphate (R05799, EC 2.7.4.24). Catalysed by inositol-hexakisphosphate/diphosphoinositol-pentakisphosphate 1-kinase: 132739898.
- 1-Diphosinositol pentakisphosphate => 1D-myo-Inositol 1,5-bis(diphosphate) 2,3,4,6-tetrakisphosphate. ATP + 1-Diphosinositol pentakisphosphate <=> ADP + 1D-myo-Inositol 1,5-bis(diphosphate) 2,3,4,6-tetrakisphosphate (R10548, EC 2.7.4.21). Catalysed by inositol-hexakisphosphate 5-kinase: 132718259, 132718261, 132736931.
- Phytic acid => 5-PP-InsP5. ATP + Phytic acid <=> ADP + 5-PP-InsP5 (R09087, EC 2.7.4.21). Catalysed by inositol-hexakisphosphate 5-kinase: 132718259, 132718261, 132736931.
- 5-PP-InsP5 => 1D-myo-Inositol 1,5-bis(diphosphate) 2,3,4,6-tetrakisphosphate. ATP + 5-PP-InsP5 <=> ADP + 1D-myo-Inositol 1,5-bis(diphosphate) 2,3,4,6-tetrakisphosphate (R08964, EC 2.7.4.24). Catalysed by inositol-hexakisphosphate/diphosphoinositol-pentakisphosphate 1-kinase: 132739898.
- 1D-myo-Inositol 1,3,4-trisphosphate => D-myo-Inositol 1,3-bisphosphate. 1D-myo-Inositol 1,3,4-trisphosphate + H2O <=> D-myo-Inositol 1,3-bisphosphate + Orthophosphate (R10950, EC 3.1.3.66). Catalysed by inositol polyphosphate-4-phosphatase: 132724856.
- 1D-myo-Inositol 1,3,4,5-tetrakisphosphate => 1D-myo-Inositol 1,3,4,5,6-pentakisphosphate. ATP + 1D-myo-Inositol 1,3,4,5-tetrakisphosphate <=> ADP + 1D-myo-Inositol 1,3,4,5,6-pentakisphosphate (R10953, EC 2.7.1.151). Catalysed by inositol-polyphosphate multikinase: 132744707.
- D-myo-Inositol 1,4,5-trisphosphate => 1D-myo-Inositol 1,4,5,6-tetrakisphosphate. ATP + D-myo-Inositol 1,4,5-trisphosphate <=> ADP + 1D-myo-Inositol 1,4,5,6-tetrakisphosphate (R05800, EC 2.7.1.151). Catalysed by inositol-polyphosphate multikinase: 132744707.
- 1D-myo-Inositol 1,4,5,6-tetrakisphosphate => 1D-myo-Inositol 1,3,4,5,6-pentakisphosphate. ATP + 1D-myo-Inositol 1,4,5,6-tetrakisphosphate <=> ADP + 1D-myo-Inositol 1,3,4,5,6-pentakisphosphate (R05801, EC 2.7.1.151). Catalysed by inositol-polyphosphate multikinase: 132744707.
- 1-Phosphatidyl-D-myo-inositol 4,5-bisphosphate => 1-Phosphatidyl-1D-myo-inositol 4-phosphate. 1-Phosphatidyl-D-myo-inositol 4,5-bisphosphate + H2O <=> 1-Phosphatidyl-1D-myo-inositol 4-phosphate + Orthophosphate (R04404, EC 3.1.3.36). Catalysed by inositol polyphosphate 5-phosphatase INPP5B/F: 132723532; inositol polyphosphate 5-phosphatase INPP5E: 132749164; synaptojanin: 132719668.
- 1-Phosphatidyl-1D-myo-inositol 4-phosphate => 1-Phosphatidyl-1D-myo-inositol 3,4-bisphosphate. ATP + 1-Phosphatidyl-1D-myo-inositol 4-phosphate <=> ADP + 1-Phosphatidyl-1D-myo-inositol 3,4-bisphosphate (R05795, EC 2.7.1.154). Catalysed by phosphatidylinositol-4-phosphate 3-kinase: 132723114; phosphoinositide-3-kinase regulatory subunit alpha/beta/delta: 132722194, 132730210, 132749501, 132758571.
- 1-Phosphatidyl-1D-myo-inositol 3,4-bisphosphate => 1-Phosphatidyl-1D-myo-inositol 3-phosphate. D-myo-Inositol 3,4-bisphosphate + H2O <=> 1D-myo-Inositol 3-phosphate + Orthophosphate (R04372, EC 3.1.3.66). Catalysed by inositol polyphosphate-4-phosphatase: 132724856.
- 1-Phosphatidyl-1D-myo-inositol 3-phosphate => 1-Phosphatidyl-D-myo-inositol. 1-Phosphatidyl-1D-myo-inositol 3-phosphate + H2O <=> 1-Phosphatidyl-D-myo-inositol + Orthophosphate (R03363, EC 3.1.3.67). Catalysed by phosphatidylinositol-3,4,5-trisphosphate 3-phosphatase and dual-specificity protein phosphatase PTEN: 132760302.
- 1-Phosphatidyl-D-myo-inositol => 1-Phosphatidyl-1D-myo-inositol 3-phosphate. ATP + 1-Phosphatidyl-D-myo-inositol <=> ADP + 1-Phosphatidyl-1D-myo-inositol 3-phosphate (R03362, EC 2.7.1.137, 2.7.1.154). Catalysed by phosphatidylinositol 3-kinase: 132729727; phosphatidylinositol-4-phosphate 3-kinase: 132723114; phosphoinositide-3-kinase regulatory subunit alpha/beta/delta: 132722194, 132730210, 132749501, 132758571.
- 1-Phosphatidyl-1D-myo-inositol 3-phosphate => 1-Phosphatidyl-1D-myo-inositol 3,5-bisphosphate. ATP + 1-Phosphatidyl-1D-myo-inositol 3-phosphate <=> ADP + 1-Phosphatidyl-1D-myo-inositol 3,5-bisphosphate (R05802, EC 2.7.1.150). Catalysed by 1-phosphatidylinositol-3-phosphate 5-kinase: 132720281.
- 1-Phosphatidyl-1D-myo-inositol 3,5-bisphosphate => 1-Phosphatidyl-1D-myo-inositol 5-phosphate. 1-Phosphatidyl-1D-myo-inositol 3,5-bisphosphate + H2O <=> 1-Phosphatidyl-1D-myo-inositol 5-phosphate + Orthophosphate (R10928, EC 3.1.3.95). Catalysed by myotubularin-related protein 1/2: 132748722; myotubularin-related protein 3/4: 132739087; myotubularin-related protein 6/7/8: 132744569; myotubularin-related protein 14: 132732052.
- 1-Phosphatidyl-1D-myo-inositol 5-phosphate => 1-Phosphatidyl-D-myo-inositol 4,5-bisphosphate. ATP + 1-Phosphatidyl-1D-myo-inositol 5-phosphate <=> ADP + 1-Phosphatidyl-D-myo-inositol 4,5-bisphosphate (R05803, EC 2.7.1.149). Catalysed by 1-phosphatidylinositol-5-phosphate 4-kinase: 132745130.
- 1-Phosphatidyl-D-myo-inositol 4,5-bisphosphate => Phosphatidylinositol-3,4,5-trisphosphate. ATP + 1-Phosphatidyl-D-myo-inositol 4,5-bisphosphate <=> ADP + Phosphatidylinositol-3,4,5-trisphosphate (R04545, EC 2.7.1.153). Catalysed by phosphatidylinositol-4,5-bisphosphate 3-kinase catalytic subunit alpha/beta/delta: 132730109, 132735186, 132753023; phosphoinositide-3-kinase regulatory subunit alpha/beta/delta: 132722194, 132730210, 132749501, 132758571.
- Phosphatidylinositol-3,4,5-trisphosphate => 1-Phosphatidyl-D-myo-inositol 4,5-bisphosphate. Phosphatidylinositol-3,4,5-trisphosphate + H2O <=> 1-Phosphatidyl-D-myo-inositol 4,5-bisphosphate + Orthophosphate (R04513, EC 3.1.3.67). Catalysed by phosphatidylinositol-3,4,5-trisphosphate 3-phosphatase and dual-specificity protein phosphatase PTEN: 132760302.
- 1-Phosphatidyl-D-myo-inositol 4,5-bisphosphate => 1-Phosphatidyl-1D-myo-inositol 5-phosphate. 1-Phosphatidyl-D-myo-inositol 4,5-bisphosphate + H2O <=> 1-Phosphatidyl-1D-myo-inositol 5-phosphate + Orthophosphate (R08981, EC 3.1.3.78). Catalysed by phosphatidylinositol-4,5-bisphosphate 4-phosphatase: 132725283.
- Phosphatidylinositol-3,4,5-trisphosphate => 1-Phosphatidyl-1D-myo-inositol 3,4-bisphosphate. Phosphatidylinositol-3,4,5-trisphosphate + H2O <=> 1-Phosphatidyl-1D-myo-inositol 3,4-bisphosphate + Orthophosphate (R09827, EC 3.1.3.36, 3.1.3.86). Catalysed by inositol polyphosphate 5-phosphatase INPP5B/F: 132723532; phosphatidylinositol-3,4,5-trisphosphate 5-phosphatase 2: 132714719; inositol polyphosphate 5-phosphatase INPP5E: 132749164; synaptojanin: 132719668.
- 1-Phosphatidyl-1D-myo-inositol 4-phosphate => 1,2-Diacyl-sn-glycerol + 1D-myo-Inositol 1,4-bisphosphate. 1-Phosphatidyl-1D-myo-inositol 4-phosphate + H2O <=> 1D-myo-Inositol 1,4-bisphosphate + 1,2-Diacyl-sn-glycerol (R10952, EC 3.1.4.11). Catalysed by phosphatidylinositol phospholipase C, gamma-1: 132728555; phosphatidylinositol phospholipase C, delta: 132753561; phosphatidylinositol phospholipase C, beta: 132734955, 132747313.
- 1-Phosphatidyl-1D-myo-inositol 4-phosphate => 1-Phosphatidyl-D-myo-inositol. 1-Phosphatidyl-1D-myo-inositol 4-phosphate + H2O <=> 1-Phosphatidyl-D-myo-inositol + Orthophosphate (R11680, EC 3.1.3.-). Catalysed by phosphatidylinositol 4-phosphatase: 132714454; phosphatidylinositol 4-phosphatase: 132715293.
- 1-Phosphatidyl-D-myo-inositol => 1-Phosphatidyl-1D-myo-inositol 5-phosphate. ATP + 1-Phosphatidyl-D-myo-inositol <=> ADP + 1-Phosphatidyl-1D-myo-inositol 5-phosphate (R10951, EC 2.7.1.150). Catalysed by 1-phosphatidylinositol-3-phosphate 5-kinase: 132720281.

## Other genes on the map
- 132730346: inositol monophosphatase 3-like [K15759; EC 3.1.3.7]
- 132728606: inositol 1,4,5-trisphosphate receptor type 1-like [K04958]
- 132719370: calcium-dependent protein kinase C-like isoform X1 [K02677; EC 2.7.11.13]
